Organism: Streptomyces bathyalis. Proteins placed by automatic annotation (unreviewed entries).

Sub-pathway: L-alanine and anthranilate from L-kynurenine
Step 1 of 1: kynureninase (EC 3.7.1.3). Genes: kynU (G4Z16_17535, A0A7T1T7N4)
  L-kynurenine + H2O = anthranilate + L-alanine + H(+) [RHEA:16813]
  3-hydroxy-L-kynurenine + H2O = 3-hydroxyanthranilate + L-alanine + H(+) [RHEA:25143]

Pathway: L-kynurenine degradation (amino-acid degradation) in Streptomyces bathyalis.
